Organism: Pseudomonas frederiksbergensis. Proteins placed by automatic annotation (unreviewed entries).

Sub-pathway: acetoacetate and fumarate from L-phenylalanine
Step 1 of 6: phenylalanine 4-monooxygenase (EC 1.14.16.1). Genes: BLL42_06375 (A0A1J0EHJ9), BK666_07655 (A0A423KAL8)
  (6R)-L-erythro-5,6,7,8-tetrahydrobiopterin + L-phenylalanine + O2 = (4aS,6R)-4a-hydroxy-L-erythro-5,6,7,8-tetrahydrobiopterin + L-tyrosine [RHEA:20273]
Step 4 of 6: homogentisate 1,2-dioxygenase (EC 1.13.11.5). Genes: hmgA (BLL42_18645, A0A1J0EP75), hmgA (BK666_27805, A0A423JNM1)
  homogentisate + O2 = 4-maleylacetoacetate + H(+) [RHEA:15449]

Not placed at a step:
Other members. Genes: BLL42_18650 (A0A1J0ENK3), BK666_27800 (A0A423JNJ7)

Pathway: L-phenylalanine degradation (amino-acid degradation) in Pseudomonas frederiksbergensis.
